Cell wall organisation > hemicellulose > xyloglucan > biosynthesis > 1,6-alpha-xylosyltransferase (XXT)
Phyllostachys edulis, MapMan bin assignment (PLAZA 5.0)

Identifier: 21.2.1.1.2
Parent bin: Cell wall organisation > hemicellulose > xyloglucan > biosynthesis

Genes assigned to this bin (7):
- PH02Gene00018
- PH02Gene05716
- PH02Gene19570
- PH02Gene25933
- PH02Gene25934
- PH02Gene29658
- PH02Gene44177
